Protein lipoylation via endogenous pathway in Trichuris muris

Class: Protein modification. Proteins placed by automatic annotation (unreviewed entries).

Sub-pathway: protein N(6)-(lipoyl)lysine from octanoyl-[acyl-carrier-protein]
Step 2 of 2: lipoyl synthase (EC 2.8.1.8). Genes: A0A5S6QGS6
  [[Fe-S] cluster scaffold protein carrying a second [4Fe-4S](2+) cluster] + N(6)-octanoyl-L-lysyl-[protein] + 2 oxidized [2Fe-2S]-[ferredoxin] + 2 S-adenosyl-L-methionine + 4 H(+) = [[Fe-S] cluster scaffold protein] + N(6)-[(R)-dihydrolipoyl]-L-lysyl-[protein] + 4 Fe(3+) + 2 hydrogen sulfide + 2 5'-deoxyadenosine + 2 L-methionine + 2 reduced [2Fe-2S]-[ferredoxin] [RHEA:16585]

Not placed at a step:
Other members. Genes: A0A5S6R1S1
